Sulfur metabolism - Cyphomyrmex costatus
KEGG pathway ccoa00920
Organism: Cyphomyrmex costatus (Eukaryotes > Animals > Insects > Hymenoptera)
Genes are placed on KEGG's reference pathway by orthology. The organism may not use every step.
Only part of this genome's gene assignments is listed here.
Class: Metabolism > Energy metabolism

Sulfur is an essential element for life and the metabolism of organic sulfur compounds plays an important role in the global sulfur cycle. Sulfur occurs in various oxidation states ranging from +6 in sulfate to -2 in sulfide (H2S). Sulfate reduction can occur in both an energy consuming assimilatory pathway and an energy producing dissimilatory pathway. The assimilatory pathway, which is found in a wide range of organisms, produces reduced sulfur compounds for the biosynthesis of S-containing amino acids and does not lead to direct excretion of sulfide. In the dissimilatory pathway, which is restricted to obligatory anaerobic bacterial and archaeal lineages, sulfate (or sulfur) is the terminal electron acceptor of the respiratory chain producing large quantities of inorganic sulfide. Both pathways start from the activation of sulfate by reaction with ATP to form adenylyl sulfate (APS). In the assimilatory pathway APS is converted to 3'-phosphoadenylyl sulfate (PAPS) and then reduced to sulfite, and sulfite is further reduced to sulfide by the assimilatory sulfite reductase. In the dissimilatory pathway APS is directly reduced to sulfite, and sulfite is further reduced to sulfide by the dissimilatory sulfite reductase. The capacity for oxidation of sulfur is quite widespread among bacteria and archaea, comprising phototrophs and chemolithoautotrophs. The SOX (sulfur-oxidation) system is a well-known sulfur oxidation pathway and is found in both photosynthetic and non-photosynthetic sulfur-oxidizing bacteria. Green sulfur bacteria and purple sulfur bacteria carry out anoxygenic photosynthesis with reduced sulfur compounds such as sulfide and elemental sulfur, as well as thiosulfate (in some species with the SOX system), as the electron donor for photoautotrophic growth. In some chemolithoautotrophic sulfur oxidizers (such as Thiobacillus denitrificans), it has been suggested that dissimilatory sulfur reduction enzymes operate in the reverse direction, forming a sulfur oxidation pathway from sulfite to APS and then to sulfate.

Reactions:
3'-Phosphoadenylyl sulfate => Adenylyl sulfate. 3'-Phosphoadenylyl sulfate + H2O <=> Adenylyl sulfate + Orthophosphate (R00508, EC 3.1.3.7). Catalysed by 3'(2'), 5'-bisphosphate nucleotidase: 108778303; Golgi-resident PAP phosphatase: 108772801.
Sulfite => Sulfate. Sulfite + Oxygen + H2O <=> Sulfate + Hydrogen peroxide (R00533, EC 1.8.3.1). Catalysed by sulfite oxidase: shop (108779498).
Hydrogen sulfide => S-Sulfanylglutathione. Hydrogen sulfide + Glutathione + Quinone <=> S-Sulfanylglutathione + Hydroquinone (R11929, EC 1.8.5.8). Catalysed by eukaryotic sulfide quinone oxidoreductase: Sqor (108779135).
S-Sulfanylglutathione => Sulfite. S-Sulfanylglutathione + Oxygen + H2O <=> Glutathione + Sulfite (R08678, EC 1.13.11.18). Catalysed by sulfur dioxygenase: 108780277.
Methanethiol => Hydrogen sulfide. Methanethiol + Oxygen + H2O <=> Hydrogen sulfide + Formaldehyde + Hydrogen peroxide (R01851, EC 1.8.3.4). Catalysed by methanethiol oxidase: 108779122.
